Pentose and glucuronate interconversions in Bacteroides caccae ERR2221357
Subsystem of AGORA2 Bacteroides caccae ERR2221357, a genome-scale metabolic model of Bacteroides caccae ERR2221357, version 2.01. It holds 13 reactions and 11 genes.

reaction | equation | compartment | EC | gene rule | PMID
A5PISO: arabinose-5-phosphate isomerase | D-ribulose 5-phosphate(2-) <=> D-Arabinose 5-phosphate | cytosol | 5.3.1.13 | ERR2221357.contigs.RAST.CDS.4014 | -
ABTOXy: L-arabinitol:NADP oxidoreductase | L-arabinitol + Nicotinamide adenine dinucleotide phosphate <=> L-arabinose + proton + Nicotinamide adenine dinucleotide phosphate - reduced | cytosol | 1.1.1.21 | ERR2221357.contigs.RAST.CDS.3368 | -
ARAI: L-arabinose isomerase | L-arabinose <=> L-Ribulose | cytosol | 5.3.1.4 | ERR2221357.contigs.RAST.CDS.3770 | -
ALTRH: altronate hydrolase | D-Altronate => 2-Dehydro-3-deoxy-D-gluconate + Water | cytosol | 4.2.1.7 | - | -
DDGLK: 2-dehydro-3-deoxygluconokinase | 2-Dehydro-3-deoxy-D-gluconate + ATP => 2-Dehydro-3-deoxy-D-gluconate 6-phosphate + ADP + proton | cytosol | 2.7.1.178, 2.7.1.45 | ERR2221357.contigs.RAST.CDS.551 | -
GUI1: glucuronate isomerase (D-glucuronate) | D-glucuronate <=> D-Fructuronate | cytosol | 5.3.1.12 | ERR2221357.contigs.RAST.CDS.2743 | -
MANAO: Mannonate oxidoreductase | D-Mannonate + Nicotinamide adenine dinucleotide <=> D-Fructuronate + proton + Nicotinamide adenine dinucleotide - reduced | cytosol | 1.1.1.57 | ERR2221357.contigs.RAST.CDS.753 | -
GUI2: glucuronate isomerase (D-galacturonate) | D-Galacturonate <=> D-Tagaturonate | cytosol | 5.3.1.12 | ERR2221357.contigs.RAST.CDS.2743 | -
TAGURr: tagaturonate reductase | D-Altronate + Nicotinamide adenine dinucleotide <=> proton + Nicotinamide adenine dinucleotide - reduced + D-Tagaturonate | cytosol | 1.1.1.58 | ERR2221357.contigs.RAST.CDS.2745 | -
MNNH: D-mannonate hydrolyase | D-Mannonate => 2-Dehydro-3-deoxy-D-gluconate + Water | cytosol | 4.2.1.8 | ERR2221357.contigs.RAST.CDS.752 | -
RBP4E: L-ribulose-phosphate 4-epimerase | L-Ribulose 5-phosphate <=> D-xylulose 5-phosphate(2-) | cytosol | 5.1.3.4 | ERR2221357.contigs.RAST.CDS.3769 | -
RMK2: Rhamnulokinase | ATP + L-xylulose <=> ADP + proton + L-Xylulose 1-phosphate | cytosol | 2.7.1.5 | ERR2221357.contigs.RAST.CDS.1525 | -
XYLI1: xylose isomerase | aldehydo-D-xylose <=> D-xylulose | cytosol | 5.3.1.5 | ERR2221357.contigs.RAST.CDS.2724 | -

Genes: ERR2221357.contigs.RAST.CDS.4014, ERR2221357.contigs.RAST.CDS.3368, ERR2221357.contigs.RAST.CDS.3770, ERR2221357.contigs.RAST.CDS.551, ERR2221357.contigs.RAST.CDS.2743, ERR2221357.contigs.RAST.CDS.753, ERR2221357.contigs.RAST.CDS.752, ERR2221357.contigs.RAST.CDS.3769, ERR2221357.contigs.RAST.CDS.1525, ERR2221357.contigs.RAST.CDS.2745, ERR2221357.contigs.RAST.CDS.2724